Pathway: ABC transporters - Selenomonas dianae
KEGG pathway sdia02010
Organism: Selenomonas dianae (Prokaryotes > Bacteria > other Bacillota > Selenomonas)
Projected from a reference pathway through KEGG orthologs, so not all of it need apply to this organism.
Class: Environmental Information Processing > Membrane transport

Interactions and regulation (reference wiring, genes placed by orthology)
* Molybdate/Tungstate is linked to QU667_10220 [wtpC] (relation type not given).
* L-Glutamine is linked to the complex of QU667_03325 [glnQ] + QU667_03320 [glnP] + QU667_03370 [glnH] (relation type not given).
* Fe3+ is linked to the complex of QU667_07410 [afuC] + QU667_07405 [afuB] + QU667_03405 [afuA]/QU667_05335 [afuA]/QU667_07400 [afuA] (relation type not given).
* Molybdate is linked to the complex of QU667_01830 [modC] + modB/QU667_10225 [modB] + modA/QU667_10230 [modA] (relation type not given).
* Lipopolysaccharide is linked to the complex of lptB + QU667_01690 [lptG] (relation type not given).
* Heme is linked to the complex of QU667_07125 [ccmA] + QU667_07120 [ccmB] + ccsA (relation type not given).
* Betaine/Choline/L-Proline is linked to QU667_07855 [opuC] (relation type not given).
* D-Methionine is linked to the complex of QU667_01475 [metN] + QU667_01470 [metI] + QU667_01465 [metQ] (relation type not given).
* Nickel(2+) is linked to the complex of QU667_02975 [nikC] + QU667_00395 [nikB] (relation type not given).
* Phospholipid is linked to the complex of QU667_02020 [mlaF] + QU667_02015 [mlaE] + QU667_02025 [mlaD] (relation type not given).
* Zinc cation is linked to the complex of QU667_07720 [znuC] + QU667_07715 [znuB] + QU667_05090 [znuA] (relation type not given).
* Zinc cation/Manganese/Fe2+ is linked to the complex of QU667_08175 [troB] + QU667_08185 [troD] + QU667_08180 [troC] + QU667_08170 [troA] (relation type not given).
* AI-2/D-Ribose/D-Xylose is linked to QU667_01775 [rbsB] (relation type not given).
* Biotin is linked to QU667_01440 [bioY]/QU667_10195 [bioY] (relation type not given).
* Biotin is linked to the complex of QU667_02920 [ecfT]/QU667_04955 [ecfT] + QU667_05645 [ecfA1] + QU667_01440 [bioY]/QU667_10195 [bioY] + QU667_05640 [ecfA2] (relation type not given).
* myo-Inositol is linked to QU667_08375 [inositol transport system substrate-binding protein] (relation type not given).

Genes
* QU667_10220: ATP-binding cassette domain-containing protein [K15497; EC 7.3.2.5, 7.3.2.6]
* modA (QU667_01840): molybdate ABC transporter substrate-binding protein [K02020]
* QU667_10230: substrate-binding domain-containing protein [K02020]
* modB (QU667_01835): molybdate ABC transporter permease subunit [K02018]
* QU667_10225: ABC transporter permease subunit [K02018]
* QU667_01830: ATP-binding cassette domain-containing protein [K02017; EC 7.3.2.5]
* QU667_03405: ABC transporter substrate-binding protein [K02012]
* QU667_05335: extracellular solute-binding protein [K02012]
* QU667_07400: ABC transporter substrate-binding protein [K02012]
* QU667_07405: iron ABC transporter permease [K02011]
* QU667_07410: ABC transporter ATP-binding protein [K02010; EC 7.2.2.7]
* QU667_07855: glycine betaine ABC transporter substrate-binding protein [K05845]
* QU667_02025: MlaD family protein [K02067]
* QU667_02015: ABC transporter permease [K02066]
* QU667_02020: ABC transporter ATP-binding protein [K02065]
* QU667_01775: sugar ABC transporter substrate-binding protein [K10439]
* QU667_08375: sugar ABC transporter substrate-binding protein [K17213]
* QU667_03370: basic amino acid ABC transporter substrate-binding protein [K10036]
* QU667_03320: amino acid ABC transporter permease [K10037]
* QU667_03325: amino acid ABC transporter ATP-binding protein [K10038; EC 7.4.2.1]
* QU667_01465: MetQ/NlpA family ABC transporter substrate-binding protein [K02073]
* QU667_01470: methionine ABC transporter permease [K02072]
* QU667_01475: methionine ABC transporter ATP-binding protein [K02071]
* QU667_00395: ABC transporter permease [K15585]
* QU667_02975: ABC transporter permease [K15586]
* QU667_00405: ABC transporter ATP-binding protein [K13896]
* QU667_05090: metal ABC transporter substrate-binding protein [K09815]
* QU667_07715: metal ABC transporter permease [K09816]
* QU667_07720: metal ABC transporter ATP-binding protein [K09817; EC 7.2.2.20]
* QU667_08170: zinc ABC transporter substrate-binding protein [K11707]
* QU667_08180: iron chelate uptake ABC transporter family permease subunit [K11708]
* QU667_08185: metal ABC transporter permease [K11709]
* QU667_08175: ABC transporter ATP-binding protein [K11710; EC 7.2.2.5]
* QU667_01440: biotin transporter BioY [K03523]
* QU667_10195: biotin transporter BioY [K03523]
* QU667_02920: energy-coupling factor transporter transmembrane protein EcfT [K16785]
* QU667_04955: energy-coupling factor transporter transmembrane component T [K16785]
* QU667_05645: energy-coupling factor transporter ATPase [K16786; EC 7.-.-.-]
* QU667_05640: energy-coupling factor transporter ATPase [K16787; EC 7.-.-.-]
* ccsA (QU667_07115): cytochrome c biogenesis protein CcsA [K02195]
* QU667_07120: heme exporter protein CcmB [K02194]
* QU667_07125: ATP-binding cassette domain-containing protein [K02193; EC 7.6.2.5]
* QU667_01690: LptF/LptG family permease [K11720]
* lptB (QU667_09290): LPS export ABC transporter ATP-binding protein [K06861; EC 7.5.2.5]
* ftsX (QU667_02795): permease-like cell division protein FtsX [K09811]
* ftsE (QU667_02790): cell division ATP-binding protein FtsE [K09812]
* msbA (QU667_09335): lipid A export permease/ATP-binding protein MsbA [K11085; EC 7.5.2.6]
* QU667_07895: ATP-binding cassette domain-containing protein [K16012]
* QU667_04215: ABC transporter ATP-binding protein/permease [K02471]
